Organism: Leptospira ognonensis. Proteins placed by automatic annotation (unreviewed entries).

Member: cytochrome-c oxidase (EC 7.1.1.9). Genes: ctaD (EHQ58_02975, A0A4R9KBI3)
  4 Fe(II)-[cytochrome c] + O2 + 8 H(+)(in) = 4 Fe(III)-[cytochrome c] + 2 H2O + 4 H(+)(out) [RHEA:11436]

Pathway: oxidative phosphorylation (energy metabolism) in Leptospira ognonensis.
